A KEGG organism pathway
Organism: Paenibacillus glucanolyticus (Prokaryotes > Bacteria > Bacilli > Paenibacillus)
The steps and any description are KEGG's general ones. This genome's genes are matched to them by orthology.
Only part of this genome's gene assignments is listed here.

[Genes]
- eno (A3958_10535): enolase 1/2/3 [K01689; EC 4.2.1.11]
- dnaK (A3958_17255): molecular chaperone DnaK [K04043]
- groEL (A3958_04220): chaperonin GroEL [K04077; EC 5.6.1.7]
- A3958_25485: ribonuclease J [K12574; EC 3.1.-.-]

Name of this pathway: RNA degradation - Paenibacillus glucanolyticus
KEGG pathway pglu03018
Class: Genetic Information Processing > Folding, sorting and degradation
